Organism: Nocardioides marinisabuli. Proteins placed by automatic annotation (unreviewed entries).

Other members. Genes: BKA08_003700 (A0A7Y9F4M1)

Pathway: phosphatidylethanolamine biosynthesis (phospholipid metabolism) in Nocardioides marinisabuli.
